aerobic respiration III (alternative oxidase pathway)

Organism: Physcomitrella patens
Source: MossCyc enzyme list, placed on PMN pathways by enzyme name (computationally predicted pathway/genome database)

Reactions in order:
1. 5 H+ [in] + NADH [in] + a ubiquinone <=> 4 H+ [out] + NAD+ [in] + a ubiquinol (EC 7.1.1.2; NADH-DEHYDROG-A-RXN; location: inner membrane (sensu Gram-negative Bacteria))
   enzyme: NADH:ubiquinone oxidoreductase, encoded by Pp3c6_7760, Pp3s30_930, Pp3s30_931, Pp3c23_3430, Pp3c14_12290, Pp3c1_33500, Pp3c17_19710, Pp3c24_18540, Pp3c10_3800, Pp3c10_11280
   enzyme: NADH:ubiquinone oxidoreductase (H+-transporting), encoded by Pp3c6_27070, Pp3c20_23530, Pp3c21_8460, Pp3c5_4240, Pp3c10_11190, Pp3c6_17930, Pp3c5_12290, Pp3c2_32980, Pp3c6_28950, Pp3c2_23500, Pp3c11_13470, Pp3c23_19840, Pp3c2_9810, Pp3c23_22110, Pp3c11_850, Pp3c25_300, Pp3c2_3180, Pp3c5_25790, Pp3c2_10430, Pp3c11_22520, Pp3c14_13800, Pp3c2_30660, Pp3c2_9813, Pp3c14_9070, Pp3c14_25130, Pp3c14_2790, Pp3c14_4060, Pp3c14_11220, Pp3c8_17050, Pp3c16_220, Pp3c19_19270, Pp3c1_35920, Pp3c1_34110, Pp3c1_34140, Pp3c1_37620, Pp3c19_3330, Pp3c1_22500, Pp3c4_20970, Pp3c1_24730, Pp3c4_16870, Pp3c4_17990, Pp3c10_5690, Pp3c7_20680, Pp3c1_34100, Pp3c19_3320, Pp3c1_7500, Pp3c19_1760, Pp3c7_19540, Pp3c7_10190, Pp3c12_14210, Pp3c7_4200, Pp3c15_20620, Pp3c24_19370, Pp3c16_5910, Pp3c16_2570, Pp3c12_12240, Pp3c15_4330, Pp3c15_25830, Pp3c3_16790, Pp3c12_4050, Pp3c3_8640, Pp3c9_26150, Pp3c10_5720, Pp3c9_8460, Pp3c6_27080, Pp3c15_14890, Pp3c13_3240, Pp3c13_10840
2. 2 ubiquinol + dioxygen [in] => 2 ubiquinone + 2 H2O [in] (EC 1.10.3.11; RXN-6883)
   enzyme: ubiquinol:oxygen oxidoreductase, encoded by Pp3c27_6780, Pp3c2_11230, Pp3c2_12680, Pp3c1_30120
3. a ubiquinone + succinate [in] => a ubiquinol + fumarate [in] (EC 1.3.5.1; SUCCINATE-DEHYDROGENASE-UBIQUINONE-RXN; location: inner membrane (sensu Gram-negative Bacteria))
   no enzyme is linked to this step in the database

Genes (82): Pp3c6_7760, Pp3c6_27070, Pp3c20_23530, Pp3c21_8460, Pp3c5_4240, Pp3c10_11190, Pp3c6_17930, Pp3c5_12290, Pp3c2_32980, Pp3c6_28950, Pp3c2_23500, Pp3c11_13470, Pp3c23_19840, Pp3c2_9810, Pp3s30_930, Pp3s30_931, Pp3c23_22110, Pp3c11_850, Pp3c23_3430, Pp3c25_300, Pp3c2_3180, Pp3c5_25790, Pp3c2_10430, Pp3c11_22520, Pp3c14_13800, Pp3c2_30660, Pp3c2_9813, Pp3c14_9070, Pp3c14_25130, Pp3c14_2790, Pp3c14_4060, Pp3c14_12290, Pp3c14_11220, Pp3c8_17050, Pp3c16_220, Pp3c19_19270, Pp3c1_35920, Pp3c1_34110, Pp3c1_34140, Pp3c1_33500, Pp3c1_37620, Pp3c19_3330, Pp3c1_22500, Pp3c4_20970, Pp3c17_19710, Pp3c1_24730, Pp3c4_16870, Pp3c4_17990, Pp3c10_5690, Pp3c7_20680, Pp3c1_34100, Pp3c19_3320, Pp3c1_7500, Pp3c19_1760, Pp3c7_19540, Pp3c7_10190, Pp3c12_14210, Pp3c7_4200, Pp3c24_18540, Pp3c15_20620, Pp3c24_19370, Pp3c16_5910, Pp3c16_2570, Pp3c12_12240, Pp3c15_4330, Pp3c15_25830, Pp3c3_16790, Pp3c10_3800, Pp3c12_4050, Pp3c3_8640, Pp3c9_26150, Pp3c10_5720, Pp3c9_8460, Pp3c6_27080, Pp3c15_14890, Pp3c13_3240, Pp3c10_11280, Pp3c13_10840, Pp3c27_6780, Pp3c2_11230, Pp3c2_12680, Pp3c1_30120

Identifier: PWY-4302
Synonyms: aerobic respiration -- electron donor III; alternative oxidase pathway
Pathway class: Aerobic Respiration; Electron Transfer Chains
Evidence in the reference record: computational

Summary (from the reference record of this pathway):
The alternative terminal oxidase pathway is found in the mitochondrial respiratory chain of plants (also known as the electron transport chain, or ETC), as well as some fungi and protists [PMID 9349280, 9426242, 12228600, 10981696, 11405094], but is absent from animal mitochondria. Unlike the cytochrome respiratory pathway (see aerobic respiration I (cytochrome c)), the alternative pathway is not coupled to synthesis of ATP and is not inhibited by cyanide. It is however inhibited by substituted hydroxamic acids such as salicylhydroxamic acid (SHAM) and n-propyl-gallate. Alternative oxidase (AOX) activity was first described as oxygen consumption in the presence of cyanide from the study of lily pollen and was later found in high levels in the thermogenic inflorescences of the unusual group of plants belonging to the family Araceae. In this family AOX allows rapid, uncoupled respiration, leading to a characteristic heating of the inflorescence. This process, also known as thermogenesis, uses the heat produced during flowering to volatize a compound that attracts pollinating insects. In other, more typical plant species, AOX activity has been proposed to be involved in response to oxidative stress. There, AOX would be used to minimize the formation of reactive oxygen species by preventing the overreduction of the ETC. The pathway has drawn special interest as a target for anti-parasite therapeutics since it was shown to play a key role in the respiration of the trypanosome, better known as the causative agent of African sleeping sickness [PMID 7581322]. The alternative pathway branches from the cytochrome pathway in the inner mitochondrial membrane at the ubiquinone pool and passes electrons to a single terminal oxidase, the alternative oxidase. This protein reduces molecular oxygen to water in a single four-electron transfer step. The electron transport through the alternative oxidase from ubiquinone to water does not contribute to the transmembrane potential and wastes two of the three coupling sites that are part of the cytochrome pathway. Some energy production is nevertheless achieved through the phosphorylating potential of NADH dehydrogenase (complex I) [PMID 15012279]. Note: The existence of this pathway in poplar has been computationally predicted. A preliminary review by a curator, based on various criteria, indicates that the pathway might be relevant in poplar. Nevertheless, the existence of this pathway in poplar has not been experimentally verified. For more information on the pathway please refer to the corresponding PlantCyc pathway linked to this page.
